Ribosome 50S subunit in Turneriella parva DSM 21527

Genome GCF_000266885.1 (Spirochaetota); 33 of 33 orthologous groups present.

- RplA, Ribosomal protein L1 (COG0081): TURPA_RS14350 (WP_014804022.1, 227 aa)
- RplB, Ribosomal protein L2 (COG0090): TURPA_RS12640 (WP_014803697.1, 280 aa)
- RplC, Ribosomal protein L3 (COG0087): TURPA_RS12625 (WP_014803694.1, 208 aa)
- RplD, Ribosomal protein L4 (COG0088): TURPA_RS12630 (WP_014803695.1, 231 aa)
- RplE, Ribosomal protein L5 (COG0094): TURPA_RS12685 (WP_014803706.1, 189 aa)
- RplF, Ribosomal protein L6P/L9E (COG0097): TURPA_RS12700 (WP_014803709.1, 180 aa)
- RplI, Ribosomal protein L9 (COG0359): TURPA_RS14810 (WP_014804113.1, 147 aa)
- RplJ, Ribosomal protein L10 (COG0244): TURPA_RS14355 (WP_014804023.1, 175 aa)
- RplK, Ribosomal protein L11 (COG0080): TURPA_RS14345 (WP_014804021.1, 142 aa)
- RplL, Ribosomal protein L7/L12 (COG0222): TURPA_RS14360 (WP_014804024.1, 124 aa)
- RplM, Ribosomal protein L13 (COG0102): TURPA_RS06940 (WP_014802583.1, 146 aa)
- RplN, Ribosomal protein L14 (COG0093): TURPA_RS12675 (WP_014803704.1, 130 aa)
- RplO, Ribosomal protein L15 (COG0200): TURPA_RS12720 (WP_014803713.1, 166 aa)
- RplP, Ribosomal protein L16/L10AE (COG0197): TURPA_RS12660 (WP_014803701.1, 136 aa)
- RplQ, Ribosomal protein L17 (COG0203): TURPA_RS12760 (WP_014803722.1, 168 aa)
- RplR, Ribosomal protein L18 (COG0256): TURPA_RS12705 (WP_014803710.1, 128 aa)
- RplS, Ribosomal protein L19 (COG0335): TURPA_RS03215 (WP_041948893.1, 149 aa)
- RplT, Ribosomal protein L20 (COG0292): TURPA_RS01260 (WP_014801467.1, 115 aa)
- RplU, Ribosomal protein L21 (COG0261): TURPA_RS08890 (WP_041949152.1, 103 aa)
- RplV, Ribosomal protein L22 (COG0091): TURPA_RS12650 (WP_014803699.1, 112 aa)
- RplW, Ribosomal protein L23 (COG0089): TURPA_RS12635 (WP_014803696.1, 94 aa)
- RplX, Ribosomal protein L24 (COG0198): TURPA_RS12680 (WP_014803705.1, 114 aa)
- RplY, Ribosomal protein L25 (general stress protein Ctc) (COG1825): TURPA_RS13445 (WP_014803851.1, 211 aa)
- RpmA, Ribosomal protein L27 (COG0211): TURPA_RS09405 (WP_014803068.1, 86 aa)
- RpmB, Ribosomal protein L28 (COG0227): TURPA_RS06120 (WP_014802422.1, 73 aa)
- RpmC, Ribosomal protein L29 (COG0255): TURPA_RS12665 (WP_014803702.1, 76 aa)
- RpmD, Ribosomal protein L30/L7E (COG1841): TURPA_RS12715 (WP_014803712.1, 60 aa)
- RpmE, Ribosomal protein L31 (COG0254): TURPA_RS18995 (WP_014804886.1, 66 aa)
- RpmF, Ribosomal protein L32 (COG0333): TURPA_RS19960 (WP_014805079.1, 67 aa)
- RpmG, Ribosomal protein L33 (COG0267): TURPA_RS15715 (WP_014804292.1, 52 aa)
- RpmH, Ribosomal protein L34 (COG0230): TURPA_RS07080 (WP_014802610.1, 56 aa)
- RpmI, Ribosomal protein L35 (COG0291): TURPA_RS01255 (WP_014801466.1, 65 aa)
- RpmJ, Ribosomal protein L36 (COG0257): TURPA_RS22575 (WP_014803717.1, 38 aa)
